FMN biosynthesis in Cuniculiplasma divulgatum

Class: Cofactor biosynthesis. Proteins placed by automatic annotation (unreviewed entries).

Sub-pathway: FMN from riboflavin (CTP route)
Step 1 of 1: CTP-dependent riboflavin kinase (EC 2.7.1.161). Genes: ribK (CPM_1181, A0A1N5V0W9)
  riboflavin + CTP = CDP + FMN + H(+) [RHEA:25021]
